Organism: Rattus norvegicus (translated from human by orthology)
Evidence: text mining, prediction, high-throughput screens or automatic expansion of pathway diagrams; not curated as such by hand

Text-mined or predicted regulation:
1. Esr1 regulates transcription of [this gene product] [HTRIdb, PAZAR, DoRothEA confidence D; PMID 18414489]
2. Transcription factors without a cited paper, each regulates transcription of [this gene product]: A0A8I5ZMQ8, E2f4, Egr1, Ets1, Fos, Foxa1, Gata2, Hnf4a, Mitf, Prdm14, Zfp263 [PAZAR, DoRothEA confidence D]; A0A8I6AE94 [ARACNe-GTEx, ReMap, DoRothEA confidence C]; A6JL80, Mef2c [ReMap, DoRothEA confidence D]; E2f6, Gtf2b, Nfyb [ENCODE-proximal]

Target: Rheb
Identifier: A0A8I5ZVS8